MapMan bin: Cellular respiration > oxidative phosphorylation > NADH dehydrogenase complex > non-core modules > alpha subcomplex > component NDUFA13/B16.6
Species: Lotus japonicus
Database: MapMan bin assignment (MapMan store resource 543)
Identifier: 2.4.1.4.1.11
Parent bin: Cellular respiration > oxidative phosphorylation > NADH dehydrogenase complex > non-core modules > alpha subcomplex

Genes assigned to this bin (1):
- lotjagi6g1v0011600
